MapMan bin: Protein modification > glycosylation > N-linked glycosylation > complex N-glycan maturation > alpha-1,3-fucosyltransferase
Species: Brassica oleracea
Database: MapMan bin assignment (PLAZA 5.0)
Identifier: 18.1.1.6.8
Parent bin: Protein modification > glycosylation > N-linked glycosylation > complex N-glycan maturation

Genes assigned to this bin (3):
- BolC5t33305H
- BolC6t35578H
- BolC8t47184H
